# Glycosphingolipid biosynthesis - globo and isoglobo series - Eleginops maclovinus (Patagonian blennie)
KEGG pathway emac00603
Organism: Eleginops maclovinus (Patagonian blennie) (Eukaryotes > Animals > Fishes > other Teleostei)
Derived from the reference map by orthology, which does not show that the pathway is active here.
Class: Metabolism > Glycan biosynthesis and metabolism

## Reactions
* Lactosylceramide => iGb3-Cer. UDP-D-galactose + Lactosylceramide <=> UDP + iGb3-Cer (R11320, EC 2.4.1.87). Catalysed by alpha-1,3-galactosyltransferase 2: 134882377, 134882712, 134882713.
* iGb4-Cer => (Gal)2 (GalNAc)2 (Glc)1 (Cer)1. UDP-N-acetyl-D-galactosamine + iGb4-Cer <=> UDP + G02977 (R11322, EC 2.4.1.88). Catalysed by globoside alpha-N-acetylgalactosaminyltransferase: 134862892, 134878141, 134882366.
* Globotriaosylceramide => Lactosylceramide. H2O + Globotriaosylceramide <=> D-Galactose + Lactosylceramide (R05961, EC 3.2.1.22). Catalysed by alpha-galactosidase: gla (134859737).
* Globoside => Globotriaosylceramide. H2O + Globoside <=> N-Acetyl-D-galactosamine + Globotriaosylceramide (R05963, EC 3.2.1.52). Catalysed by hexosaminidase: hexb (134868422), hexa (134878232).
* (Gal)4 (GalNAc)1 (Glc)1 (GlcNAc)1 (Cer)1 => (Gal)4 (GalNAc)1 (Glc)1 (GlcNAc)1 (LFuc)1 (Cer)1. GDP-L-fucose + G00103 <=> GDP + G00104 (R05904, EC 2.4.1.152). Catalysed by 4-galactosyl-N-acetylglucosaminide 3-alpha-L-fucosyltransferase: fut9a (134881021).
* Galactosylgloboside => Monosialylgalactosylgloboside. CMP-N-acetylneuraminate + Galactosylgloboside <=> CMP + Monosialylgalactosylgloboside (R05967, EC 2.4.3.2). Catalysed by beta-galactoside alpha-2,3-sialyltransferase (sialyltransferase 4A): 134874981; beta-galactoside alpha-2,3-sialyltransferase (sialyltransferase 4B): st3gal2 (134880224).
* Monosialylgalactosylgloboside => V3(NeuAc)2-Gb5Cer. Monosialylgalactosylgloboside + CMP-N-acetylneuraminate <=> V3(NeuAc)2-Gb5Cer + CMP (R13175, EC 2.4.3.8). Catalysed by alpha-N-acetylneuraminate alpha-2,8-sialyltransferase (sialyltransferase 8A): st8sia1 (134879382).
* Globoside => Forssman antigen. UDP-N-acetyl-D-galactosamine + Globoside <=> UDP + Forssman antigen (R05965, EC 2.4.1.88). Catalysed by globoside alpha-N-acetylgalactosaminyltransferase: 134862892, 134878141, 134882366.
* Forssman antigen => Globoside. H2O + Forssman antigen <=> N-Acetyl-D-galactosamine + Globoside (R05966, EC 3.2.1.49). Catalysed by alpha-N-acetylgalactosaminidase: 134861971, 134876459.
